Glycogen biosynthesis in Komagataeibacter rhaeticus

Class: Glycan biosynthesis. Proteins placed by automatic annotation (unreviewed entries).

Member: starch synthase (EC 2.4.1.21). Genes: glgA (GWK63_06565, A0A181C9V2)
  [(1->4)-alpha-D-glucosyl](n) + ADP-alpha-D-glucose = [(1->4)-alpha-D-glucosyl](n+1) + ADP + H(+) [RHEA:18189]
Other members. Genes: glgB (GWK63_06570, A0A181C9Z8)
